MapMan bin: Nucleotide metabolism > pyrimidines
Species: Brachypodium distachyon
Database: MapMan bin assignment (PLAZA 5.0)
Identifier: 6.2
Parent bin: Nucleotide metabolism
Child terms with annotated genes: Nucleotide metabolism > pyrimidines > de novo biosynthesis (12); Nucleotide metabolism > pyrimidines > salvage pathway (6); Nucleotide metabolism > pyrimidines > phosphotransfers (4); Nucleotide metabolism > pyrimidines > catabolism (11)

Nucleotide metabolism > pyrimidines > de novo biosynthesis (12):
LOC100821297, LOC100823696, LOC100827799, LOC100828089, LOC100834103, LOC100834202, LOC100836627, LOC100836868, LOC100836940, LOC100837635, LOC100839092, LOC100845896

Nucleotide metabolism > pyrimidines > salvage pathway (6):
LOC100821601 LOC100823260 LOC100835737 LOC100840869 LOC100846155 LOC100846619

Nucleotide metabolism > pyrimidines > phosphotransfers (4):
LOC100829558 LOC100834404 LOC100836311 LOC100841564

Nucleotide metabolism > pyrimidines > catabolism (11):
LOC100841790 LOC100821851 LOC100845801 LOC100825346 LOC100844077 LOC100846103 LOC100846647 LOC100822932 LOC100846794 LOC100824380 LOC100833234
